KBase model GCF_000021805.1: Thiamine metabolism
Organism: Rippkaea orientalis PCC 8801
6 reactions and 4 genes.
The model file names no subsystems; reactions are grouped by the subsystem or pathway that their identifiers have in BiGG, VMH, KEGG or MetaCyc, so a group may be only a fragment of its pathway.

- Glycine => 3 H+ + Iminoglycine in the cytosol. glycine oxidase (EC 1.4.3.19), encoded by PCC8801_RS20070. KEGG R07463.
- Pyruvate + H+ + Glyceraldehyde3-phosphate => CO2 + 1-deoxy-D-xylulose5-phosphate in the cytosol. 1-Deoxy-D-xylulose-5-phosphate pyruvate-lyase (carboxylating) (EC 2.2.1.7), encoded by PCC8801_RS02330. KEGG R05636.
- ATP + Toxopyrimidine => ADP + H+ + 4-Amino-5-phosphomethyl-2-methylpyrimidine in the cytosol. ATP:4-amino-5-hydroxymethyl-2-methylpyrimidine 5-phosphotransferase (EC 2.7.1.49), no gene assigned. KEGG R03471.
- ATP + H+ + 4-Amino-5-phosphomethyl-2-methylpyrimidine => ADP + 4-Amino-2-methyl-5-diphosphomethylpyrimidine in the cytosol. ATP:4-amino-2-methyl-5-phosphomethylpyrimidine phosphotransferase (EC 2.7.4.7), no gene assigned. KEGG R04509.
- 4-Methyl-5--2-phosphoethyl-thiazole + 4-Amino-2-methyl-5-diphosphomethylpyrimidine <=> PPi + Thiamine phosphate in the cytosol. 2-methyl-4-amino-5-hydroxymethylpyrimidine-diphosphate:4-methyl-5-(2-phosphoethyl)-thiazole 2-methyl-4-aminopyridine-5-methenyltransferase (EC 2.5.1.3), encoded by PCC8801_RS16710. KEGG R03223.
- ATP + H+ + Thiamine phosphate <=> ADP + TPP in the cytosol. ATP:thiamin-phosphate phosphotransferase (EC 2.7.4.16), encoded by PCC8801_RS13845. KEGG R00617.